Organism: Mus musculus
Source: Rat Genome Database disease ontology annotations
Evidence codes: ISO sequence orthology

Genes annotated directly (2):
- Efemp1 (epidermal growth factor-containing fibulin-like extracellular matrix protein 1): ISO from ClinVar PMID:25741868
- Prph2 (peripherin 2): ISO from ClinVar PMID:11139241

Disease: Radial Drusen, Autosomal Dominant
Identifier: DOID:9005916
Parent terms: is a retinal drusen; is a Hereditary Eye Diseases
